Lactucaxanthin biosynthesis

Organism: Cannabis sativa
Source: Plant Reactome R-CSC-1119492; GO: xanthophyll biosynthetic process (GO:0016123)

Inferred computationally, by protein orthology, from the curated rice pathway; names of forms and residue numbers follow that pathway's proteins.

Parent pathway: Secondary metabolism

Steps in order:

Reaction 1: epsilon-ring hydroxylase
Inputs: epsilon-carotene + O2 + hydrogen donor
Outputs: epsilon,epsilon-carotene-3-diol + H2O + hydrogen acceptor
Compartment: cytosol
Enzyme or catalyst: evm.TU.07.1860
Next: step 2

Reaction 2: epsilon-ring hydroxylase
Inputs: epsilon,epsilon-carotene-3-diol + O2 + hydrogen donor
Outputs: lactucaxanthin + H2O + hydrogen acceptor
Compartment: cytosol
Enzyme or catalyst: evm.TU.07.1860

Members (1): evm.TU.07.1860